One subsystem of AGORA2 Exiguobacterium marinum ERR2221224, a genome-scale metabolic model of Exiguobacterium marinum ERR2221224, version 2.01: 120 reactions and 115 genes (part 1 of 2).

- 4-hydroxybenzoate [extracellular space] + H+ [extracellular space] ⇌ 4-hydroxybenzoate [cytosol] + H+ [cytosol]. 4-Hydroxybenzoate transport via proton symport, no gene assigned. MetaNetX MNXR5264.
- Acetaldehyde [extracellular space] ⇌ Acetaldehyde [cytosol]. Acetaldehyde Reversible Transport, no gene assigned. MetaNetX MNXR95212.
- N-acetyl-D-glucosamine [extracellular space] + Phosphoenolpyruvate [cytosol] → N-acetyl-D-glucosamine 6-phosphate(2-) [cytosol] + Pyruvate [cytosol]. N-Acetyl-D-glucosamine transport via PEP:Pyr PTS (EC 2.7.1.69), encoded by ERR2221224.contigs.RAST.CDS.2157 and unknown gene and ERR2221224.contigs.RAST.CDS.2157 and ERR2221224.contigs.RAST.CDS.3006. MetaNetX MNXR81468.
- Acetate [extracellular space] ⇌ Acetate [cytosol]. acetate transporter, no gene assigned.
- L-alanyl-L-aspartate [extracellular space] + ATP [cytosol] + H2O [cytosol] → ADP [cytosol] + L-alanyl-L-aspartate [cytosol] + H+ [cytosol] + phosphate [cytosol]. L-alanyl-L-aspartate transport via ABC system, encoded by ERR2221224.contigs.RAST.CDS.1245 or (ERR2221224.contigs.RAST.CDS.1243 or ERR2221224.contigs.RAST.CDS.2236) or ERR2221224.contigs.RAST.CDS.1244 or (ERR2221224.contigs.RAST.CDS.1241 or ERR2221224.contigs.RAST.CDS.1237 or ERR2221224.contigs.RAST.CDS.1238 or ERR2221224.contigs.RAST.CDS.2747). MetaNetX MNXR66728.
- L-alanyl-L-glutamine [extracellular space] + ATP [cytosol] + H2O [cytosol] → ADP [cytosol] + L-alanyl-L-glutamine [cytosol] + H+ [cytosol] + phosphate [cytosol]. L-alanyl-L-glutamine transport via ABC system, encoded by ERR2221224.contigs.RAST.CDS.1245 or (ERR2221224.contigs.RAST.CDS.1243 or ERR2221224.contigs.RAST.CDS.2236) or ERR2221224.contigs.RAST.CDS.1244 or (ERR2221224.contigs.RAST.CDS.2747 or ERR2221224.contigs.RAST.CDS.1238 or ERR2221224.contigs.RAST.CDS.1237 or ERR2221224.contigs.RAST.CDS.1241). MetaNetX MNXR66733.
- L-alanyl-L-glutamate [extracellular space] + ATP [cytosol] + H2O [cytosol] → ADP [cytosol] + L-alanyl-L-glutamate [cytosol] + H+ [cytosol] + phosphate [cytosol]. L-alanyl-L-glutamate transport via ABC system, encoded by ERR2221224.contigs.RAST.CDS.1245 or (ERR2221224.contigs.RAST.CDS.2236 or ERR2221224.contigs.RAST.CDS.1243) or ERR2221224.contigs.RAST.CDS.1244 or (ERR2221224.contigs.RAST.CDS.1238 or ERR2221224.contigs.RAST.CDS.2747 or ERR2221224.contigs.RAST.CDS.1241 or ERR2221224.contigs.RAST.CDS.1237). MetaNetX MNXR27782.
- L-alanylglycine [extracellular space] + ATP [cytosol] + H2O [cytosol] → ADP [cytosol] + L-alanylglycine [cytosol] + H+ [cytosol] + phosphate [cytosol]. L-alanylglycine transport via ABC system, encoded by ERR2221224.contigs.RAST.CDS.1245 or (ERR2221224.contigs.RAST.CDS.2236 or ERR2221224.contigs.RAST.CDS.1243) or ERR2221224.contigs.RAST.CDS.1244 or (ERR2221224.contigs.RAST.CDS.1237 or ERR2221224.contigs.RAST.CDS.1241 or ERR2221224.contigs.RAST.CDS.2747 or ERR2221224.contigs.RAST.CDS.1238). MetaNetX MNXR66734.
- L-alanyl-L-histidine [extracellular space] + ATP [cytosol] + H2O [cytosol] → ADP [cytosol] + L-alanyl-L-histidine [cytosol] + H+ [cytosol] + phosphate [cytosol]. L-alanyl-L-histidine transport via ABC system, encoded by ERR2221224.contigs.RAST.CDS.1245 or (ERR2221224.contigs.RAST.CDS.2236 or ERR2221224.contigs.RAST.CDS.1243) or ERR2221224.contigs.RAST.CDS.1244 or (ERR2221224.contigs.RAST.CDS.1238 or ERR2221224.contigs.RAST.CDS.2747 or ERR2221224.contigs.RAST.CDS.1241 or ERR2221224.contigs.RAST.CDS.1237). MetaNetX MNXR66735.
- L-alanyl-L-leucine [extracellular space] + ATP [cytosol] + H2O [cytosol] → ADP [cytosol] + L-alanyl-L-leucine [cytosol] + H+ [cytosol] + phosphate [cytosol]. L-alanyl-L-leucine transport via ABC system, encoded by ERR2221224.contigs.RAST.CDS.1245 or (ERR2221224.contigs.RAST.CDS.2236 or ERR2221224.contigs.RAST.CDS.1243) or ERR2221224.contigs.RAST.CDS.1244 or (ERR2221224.contigs.RAST.CDS.1238 or ERR2221224.contigs.RAST.CDS.2747 or ERR2221224.contigs.RAST.CDS.1241 or ERR2221224.contigs.RAST.CDS.1237). MetaNetX MNXR66736.
- L-alanyl-L-threonine [extracellular space] + ATP [cytosol] + H2O [cytosol] → ADP [cytosol] + L-alanyl-L-threonine [cytosol] + H+ [cytosol] + phosphate [cytosol]. L-alanyl-L-threonine transport via ABC system, encoded by ERR2221224.contigs.RAST.CDS.1245 or (ERR2221224.contigs.RAST.CDS.2236 or ERR2221224.contigs.RAST.CDS.1243) or ERR2221224.contigs.RAST.CDS.1244 or (ERR2221224.contigs.RAST.CDS.2747 or ERR2221224.contigs.RAST.CDS.1238 or ERR2221224.contigs.RAST.CDS.1237 or ERR2221224.contigs.RAST.CDS.1241). MetaNetX MNXR79909.
- L-alanine [extracellular space] + Sodium [extracellular space] ⇌ L-alanine [cytosol] + Sodium [cytosol]. Alanine-Sodium symporter, encoded by ERR2221224.contigs.RAST.CDS.2290 or ERR2221224.contigs.RAST.CDS.642. MetaNetX MNXR637.
- Arbutin [extracellular space] + Phosphoenolpyruvate [cytosol] → Arbutin 6-phosphate [cytosol] + Pyruvate [cytosol]. arbutin transport via PEP:Pyr PTS, encoded by ERR2221224.contigs.RAST.CDS.2155 and ERR2221224.contigs.RAST.CDS.2155 and ERR2221224.contigs.RAST.CDS.3006 and unknown gene and ERR2221224.contigs.RAST.CDS.2155. MetaNetX MNXR27756.
- L-arabinose [extracellular space] + ATP [cytosol] + H2O [cytosol] → ADP [cytosol] + L-arabinose [cytosol] + H+ [cytosol] + phosphate [cytosol]. L-arabinose transport via ABC system (EC 3.6.3.17), encoded by (ERR2221224.contigs.RAST.CDS.26 and unknown genes or ERR2221224.contigs.RAST.CDS.2126. MetaNetX MNXR774.
- L-arginine [extracellular space] + H+ [extracellular space] → L-arginine [cytosol] + H+ [cytosol]. L arginine transport in via proton symport, no gene assigned. MetaNetX MNXR786.
- L-arginine [extracellular space] + Ornithine [cytosol] ⇌ L-arginine [cytosol] + Ornithine [extracellular space]. Y+Lat2 Utilized Transport, encoded by ERR2221224.contigs.RAST.CDS.1743 or ERR2221224.contigs.RAST.CDS.2639 or ERR2221224.contigs.RAST.CDS.2746. MetaNetX MNXR30738.
- Arsenobetaine [extracellular space] + H+ [extracellular space] ⇌ Arsenobetaine [cytosol] + H+ [cytosol]. arsenobetaine transport in via proton symport, encoded by ERR2221224.contigs.RAST.CDS.368. MetaNetX MNXR79899.
- arsenite [extracellular space] ⇌ arsenite [cytosol]. arsenite transport via diffusion, encoded by ERR2221224.contigs.RAST.CDS.2349. MetaNetX MNXR854.
- arsenate [extracellular space] ⇌ arsenate [cytosol]. Arsenate transport via permease, encoded by ERR2221224.contigs.RAST.CDS.2349. MetaNetX MNXR66725.
- ATP [cytosol] + Biotin [extracellular space] + H2O [cytosol] → ADP [cytosol] + Biotin [cytosol] + H+ [cytosol] + phosphate [cytosol]. Biotin transport via ABC system, encoded by ERR2221224.contigs.RAST.CDS.350. MetaNetX MNXR27598.
- calcium(2+) [extracellular space] + H+ [cytosol] → calcium(2+) [cytosol] + H+ [extracellular space]. Calcium transport via proton antiport, irreversible, no gene assigned. MetaNetX MNXR1036.
- ATP [cytosol] + Cadmium [cytosol] + H2O [cytosol] → ADP [cytosol] + Cadmium [extracellular space] + H+ [cytosol] + phosphate [cytosol]. cadmium transport out via ABC system (EC 3.6.3.3, 3.6.3.46), encoded by ERR2221224.contigs.RAST.CDS.1834 or ERR2221224.contigs.RAST.CDS.1530 or ERR2221224.contigs.RAST.CDS.2095 or ERR2221224.contigs.RAST.CDS.2739 or ERR2221224.contigs.RAST.CDS.740. MetaNetX MNXR19981.
- Cadmium [cytosol] + H+ [extracellular space] + potassium [extracellular space] ⇌ Cadmium [extracellular space] + H+ [cytosol] + potassium [cytosol]. cadmium transport out via antiport, reversible, encoded by ERR2221224.contigs.RAST.CDS.2896. MetaNetX MNXR79902.
- potassium [extracellular space] ⇌ potassium [cytosol]. potassium transport via uniport reversible (facilitated diffusion), no gene assigned. MetaNetX MNXR3189.
- H+ [extracellular space] + potassium [cytosol] → H+ [cytosol] + potassium [extracellular space]. potassium proton antiporter irreversible, encoded by ERR2221224.contigs.RAST.CDS.694 or ERR2221224.contigs.RAST.CDS.2785 or ERR2221224.contigs.RAST.CDS.1285.
- H+ [extracellular space] + potassium [extracellular space] + Zinc [cytosol] ⇌ H+ [cytosol] + potassium [cytosol] + Zinc [extracellular space]. Zinc transport out via antiport, encoded by ERR2221224.contigs.RAST.CDS.2896. MetaNetX MNXR27629.
- ATP [cytosol] + H2O [cytosol] + Zinc [extracellular space] → ADP [cytosol] + H+ [cytosol] + phosphate [cytosol] + Zinc [cytosol]. zinc transport via ABC system (EC 3.6.3.5), encoded by ERR2221224.contigs.RAST.CDS.127 and ERR2221224.contigs.RAST.CDS.2546 and ERR2221224.contigs.RAST.CDS.2545. MetaNetX MNXR5385.
- ATP [cytosol] + L-cysteinylglycine [extracellular space] + H2O [cytosol] → ADP [cytosol] + L-cysteinylglycine [cytosol] + H+ [cytosol] + phosphate [cytosol]. L-cysteinylglycine transport via ABC system, encoded by ERR2221224.contigs.RAST.CDS.1245 or (ERR2221224.contigs.RAST.CDS.1243 or ERR2221224.contigs.RAST.CDS.2236) or ERR2221224.contigs.RAST.CDS.1244 or (ERR2221224.contigs.RAST.CDS.2747 or ERR2221224.contigs.RAST.CDS.1238 or ERR2221224.contigs.RAST.CDS.1237 or ERR2221224.contigs.RAST.CDS.1241). MetaNetX MNXR1130.
- ATP [cytosol] + Choline [extracellular space] + H2O [cytosol] → ADP [cytosol] + Choline [cytosol] + H+ [cytosol] + phosphate [cytosol]. choline transport via ABC system, encoded by ERR2221224.contigs.RAST.CDS.1531. MetaNetX MNXR1145.
- ATP [cytosol] + Choline sulfate [extracellular space] + H2O [cytosol] → ADP [cytosol] + Choline sulfate [cytosol] + H+ [cytosol] + phosphate [cytosol]. Choline ABC transport, encoded by ERR2221224.contigs.RAST.CDS.1531. MetaNetX MNXR1157.
- CO2 [extracellular space] ⇌ CO2 [cytosol]. CO2 Transporter via Diffusion, no gene assigned. MetaNetX MNXR96810.
- Co2+ [cytosol] ⇌ Co2+ [extracellular space]. cobalt transport in/out via permease (no H+), encoded by ERR2221224.contigs.RAST.CDS.2118 or ERR2221224.contigs.RAST.CDS.2442. MetaNetX MNXR82021.
- ATP [cytosol] + L-cysteine [extracellular space] + H2O [cytosol] → ADP [cytosol] + L-cysteine [cytosol] + H+ [cytosol] + phosphate [cytosol]. L-cysteine transport via ABC system (EC 3.6.3.21), encoded by ERR2221224.contigs.RAST.CDS.1392 or ERR2221224.contigs.RAST.CDS.2128. MetaNetX MNXR1366.
- meso-2,6-Diaminoheptanedioate [extracellular space] + ATP [cytosol] + H2O [cytosol] → meso-2,6-Diaminoheptanedioate [cytosol] + ADP [cytosol] + H+ [cytosol] + phosphate [cytosol]. M-diaminopimelic acid ABC transport, no gene assigned. MetaNetX MNXR1433.
- ATP [cytosol] + Dextrin [extracellular space] + H2O [cytosol] → ADP [cytosol] + Dextrin [cytosol] + H+ [cytosol] + phosphate [cytosol]. Dextrin uptake via ABC transporter, no gene assigned.
- ATP [cytosol] + 2-deoxy-D-ribose [extracellular space] + H2O [cytosol] → ADP [cytosol] + 2-deoxy-D-ribose [cytosol] + H+ [cytosol] + phosphate [cytosol]. Deoxyribose transport via ABC system, encoded by ERR2221224.contigs.RAST.CDS.1680 and ERR2221224.contigs.RAST.CDS.1682 and ERR2221224.contigs.RAST.CDS.1679 and (ERR2221224.contigs.RAST.CDS.1681 or ERR2221224.contigs.RAST.CDS.1950). MetaNetX MNXR53371.
- Ethanol [extracellular space] + H+ [extracellular space] ⇌ Ethanol [cytosol] + H+ [cytosol]. ethanol reversible transport via proton symport, no gene assigned.
- ATP [cytosol] + Fe2+ [extracellular space] + H2O [cytosol] → ADP [cytosol] + Fe2+ [cytosol] + H+ [cytosol] + phosphate [cytosol]. iron (II) transport via ABC system, no gene assigned. MetaNetX MNXR2211.
- ATP [cytosol] + Fe3+ [extracellular space] + H2O [cytosol] → ADP [cytosol] + Fe3+ [cytosol] + H+ [cytosol] + phosphate [cytosol]. iron (III) transport via ABC system (EC 3.6.3.30), no gene assigned. MetaNetX MNXR2227.
- Formate [extracellular space] + H+ [extracellular space] ⇌ Formate [cytosol] + H+ [cytosol]. formate transport in via proton symport, encoded by ERR2221224.contigs.RAST.CDS.2291 or ERR2221224.contigs.RAST.CDS.2292. MetaNetX MNXR2278.
- D-Fructose [extracellular space] + Phosphoenolpyruvate [cytosol] → D-Fructose 1-phosphate [cytosol] + Pyruvate [cytosol]. D-fructose transport via PEP:Pyr PTS, encoded by ERR2221224.contigs.RAST.CDS.2196 and ERR2221224.contigs.RAST.CDS.2196 and ERR2221224.contigs.RAST.CDS.3006 and unknown gene and ERR2221224.contigs.RAST.CDS.2196. MetaNetX MNXR82881.
- galactitol [extracellular space] + Phosphoenolpyruvate [cytosol] → Galactitol 1-phosphate [cytosol] + Pyruvate [cytosol]. Galactitol transport via PEP:Pyr PTS, encoded by unknown gene and ERR2221224.contigs.RAST.CDS.3006 and unknown genes. MetaNetX MNXR2532.
- D-Glucosamine [extracellular space] + Phosphoenolpyruvate [cytosol] → D-Glucosamine 6-phosphate [cytosol] + Pyruvate [cytosol]. D-glucosamine transport via PEP:Pyr PTS, encoded by ERR2221224.contigs.RAST.CDS.3006 and unknown gene. MetaNetX MNXR2545.
- glycolaldehyde [extracellular space] ⇌ glycolaldehyde [cytosol]. Glycoaldehydye reversible transport, no gene assigned. MetaNetX MNXR2566.
- ATP [cytosol] + D-glucose [extracellular space] + H2O [cytosol] → ADP [cytosol] + D-glucose [cytosol] + H+ [cytosol] + phosphate [cytosol]. D-glucose transport via ABC system (EC 3.6.3.17), encoded by (unknown gene and ERR2221224.contigs.RAST.CDS.26 and unknown gene) or ERR2221224.contigs.RAST.CDS.2126. MetaNetX MNXR93922.
- D-glucose [extracellular space] + Phosphoenolpyruvate [cytosol] → D-Glucose 6-phosphate [cytosol] + Pyruvate [cytosol]. D-glucose transport via PEP:Pyr PTS, encoded by ((ERR2221224.contigs.RAST.CDS.1056 or ERR2221224.contigs.RAST.CDS.3008 or ERR2221224.contigs.RAST.CDS.3009) and (ERR2221224.contigs.RAST.CDS.3008 or ERR2221224.contigs.RAST.CDS.3009 or ERR2221224.contigs.RAST.CDS.1056) and (ERR2221224.contigs.RAST.CDS.1056 or ERR2221224.contigs.RAST.CDS.3009 or ERR2221224.contigs.RAST.CDS.3008)) or (ERR2221224.contigs.RAST.CDS.3006 and (ERR2221224.contigs.RAST.CDS.1056 or ERR2221224.contigs.RAST.CDS.3008 or ERR2221224.contigs.RAST.CDS.3009) and (ERR2221224.contigs.RAST.CDS.1056 or ERR2221224.contigs.RAST.CDS.3009 or ERR2221224.contigs.RAST.CDS.3008) and unknown gene and (ERR2221224.contigs.RAST.CDS.1056 or ERR2221224.contigs.RAST.CDS.3009 or ERR2221224.contigs.RAST.CDS.3008)) or ((ERR2221224.contigs.RAST.CDS.712 or ERR2221224.contigs.RAST.CDS.2654 or ERR2221224.contigs.RAST.CDS.713) and (ERR2221224.contigs.RAST.CDS.712 or ERR2221224.contigs.RAST.CDS.2654 or ERR2221224.contigs.RAST.CDS.713)). MetaNetX MNXR93928.
- L-glutamate [extracellular space] + H+ [extracellular space] ⇌ L-glutamate [cytosol] + H+ [cytosol]. L-glutamate transport via proton symport, reversible, encoded by ERR2221224.contigs.RAST.CDS.1983 or ERR2221224.contigs.RAST.CDS.209. MetaNetX MNXR31615.
- ATP [cytosol] + Glycyl-L-asparagine [extracellular space] + H2O [cytosol] → ADP [cytosol] + Glycyl-L-asparagine [cytosol] + H+ [cytosol] + phosphate [cytosol]. Glycyl-L-asparagine transport via ABC system, encoded by ERR2221224.contigs.RAST.CDS.1245 or (ERR2221224.contigs.RAST.CDS.1243 or ERR2221224.contigs.RAST.CDS.2236) or ERR2221224.contigs.RAST.CDS.1244 or (ERR2221224.contigs.RAST.CDS.1238 or ERR2221224.contigs.RAST.CDS.2747 or ERR2221224.contigs.RAST.CDS.1241 or ERR2221224.contigs.RAST.CDS.1237). MetaNetX MNXR66738.
- ATP [cytosol] + Glycyl-L-aspartate [extracellular space] + H2O [cytosol] → ADP [cytosol] + Glycyl-L-aspartate [cytosol] + H+ [cytosol] + phosphate [cytosol]. Glycyl-L-aspartate transport via ABC system, encoded by ERR2221224.contigs.RAST.CDS.1245 or (ERR2221224.contigs.RAST.CDS.2236 or ERR2221224.contigs.RAST.CDS.1243) or ERR2221224.contigs.RAST.CDS.1244 or (ERR2221224.contigs.RAST.CDS.1238 or ERR2221224.contigs.RAST.CDS.2747 or ERR2221224.contigs.RAST.CDS.1241 or ERR2221224.contigs.RAST.CDS.1237). MetaNetX MNXR66732.
- ATP [cytosol] + glycine betaine [extracellular space] + H2O [cytosol] → ADP [cytosol] + glycine betaine [cytosol] + H+ [cytosol] + phosphate [cytosol]. Glycine betaine transport via ABC system, encoded by ERR2221224.contigs.RAST.CDS.1878 or (ERR2221224.contigs.RAST.CDS.1877 or ERR2221224.contigs.RAST.CDS.1532). MetaNetX MNXR2744.
- glycine betaine [extracellular space] + H+ [extracellular space] ⇌ glycine betaine [cytosol] + H+ [cytosol]. Glycine betaine transport via proton symport, reversible, encoded by ERR2221224.contigs.RAST.CDS.368. MetaNetX MNXR2745.
- ATP [cytosol] + Glycerol 3-phosphate [extracellular space] + H2O [cytosol] → ADP [cytosol] + Glycerol 3-phosphate [cytosol] + H+ [cytosol] + phosphate [cytosol]. sn-Glycerol 3-phosphate transport via ABC system (EC 3.6.3.20), encoded by ERR2221224.contigs.RAST.CDS.746 or ERR2221224.contigs.RAST.CDS.747 or ERR2221224.contigs.RAST.CDS.748. MetaNetX MNXR2750.
- ATP [cytosol] + Gly-Cys [extracellular space] + H2O [cytosol] → ADP [cytosol] + Gly-Cys [cytosol] + H+ [cytosol] + phosphate [cytosol]. Gly-Cys ABC transporter, encoded by ERR2221224.contigs.RAST.CDS.1245 or (ERR2221224.contigs.RAST.CDS.2236 or ERR2221224.contigs.RAST.CDS.1243) or ERR2221224.contigs.RAST.CDS.1244 or (ERR2221224.contigs.RAST.CDS.1237 or ERR2221224.contigs.RAST.CDS.1241 or ERR2221224.contigs.RAST.CDS.2747 or ERR2221224.contigs.RAST.CDS.1238). MetaNetX MNXR29608.
- Glycerol [cytosol] ⇌ Glycerol [extracellular space]. Glycerol Transport via Channel, encoded by ERR2221224.contigs.RAST.CDS.1768. MetaNetX MNXR100343.
- ATP [cytosol] + Glycyl-L-glutamine [extracellular space] + H2O [cytosol] → ADP [cytosol] + Glycyl-L-glutamine [cytosol] + H+ [cytosol] + phosphate [cytosol]. Glycyl-L-glutamine transport via ABC system, encoded by ERR2221224.contigs.RAST.CDS.1245 or (ERR2221224.contigs.RAST.CDS.2236 or ERR2221224.contigs.RAST.CDS.1243) or ERR2221224.contigs.RAST.CDS.1244 or (ERR2221224.contigs.RAST.CDS.2747 or ERR2221224.contigs.RAST.CDS.1238 or ERR2221224.contigs.RAST.CDS.1237 or ERR2221224.contigs.RAST.CDS.1241). MetaNetX MNXR66739.
- ATP [cytosol] + Glycyl-L-glutamate [extracellular space] + H2O [cytosol] → ADP [cytosol] + Glycyl-L-glutamate [cytosol] + H+ [cytosol] + phosphate [cytosol]. Glycyl-L-glutamate transport via ABC system, encoded by ERR2221224.contigs.RAST.CDS.1245 or (ERR2221224.contigs.RAST.CDS.1243 or ERR2221224.contigs.RAST.CDS.2236) or ERR2221224.contigs.RAST.CDS.1244 or (ERR2221224.contigs.RAST.CDS.1241 or ERR2221224.contigs.RAST.CDS.1237 or ERR2221224.contigs.RAST.CDS.1238 or ERR2221224.contigs.RAST.CDS.2747). MetaNetX MNXR66729.
- Glycylleucine [extracellular space] + H+ [extracellular space] → Glycylleucine [cytosol] + H+ [cytosol]. Transport of Glycylleucine by the Apical Pept1 Amino Acid Transporters, encoded by ERR2221224.contigs.RAST.CDS.1245 or (ERR2221224.contigs.RAST.CDS.2236 or ERR2221224.contigs.RAST.CDS.1243) or ERR2221224.contigs.RAST.CDS.1244 or (ERR2221224.contigs.RAST.CDS.1237 or ERR2221224.contigs.RAST.CDS.1241 or ERR2221224.contigs.RAST.CDS.2747 or ERR2221224.contigs.RAST.CDS.1238). MetaNetX MNXR100350.
- ATP [cytosol] + Glycyl-L-methionine [extracellular space] + H2O [cytosol] → ADP [cytosol] + Glycyl-L-methionine [cytosol] + H+ [cytosol] + phosphate [cytosol]. Glycyl-L-methionine transport via ABC system, encoded by ERR2221224.contigs.RAST.CDS.1245 or (ERR2221224.contigs.RAST.CDS.1243 or ERR2221224.contigs.RAST.CDS.2236) or ERR2221224.contigs.RAST.CDS.1244 or (ERR2221224.contigs.RAST.CDS.2747 or ERR2221224.contigs.RAST.CDS.1238 or ERR2221224.contigs.RAST.CDS.1237 or ERR2221224.contigs.RAST.CDS.1241). MetaNetX MNXR66730.

Subsystem: Transport, extracellular